Organism: Punica granatum
Source: MapMan bin assignment (PLAZA 5.0)

Genes assigned to this bin (3):
- PGR004G1720
- PGR031G0453
- PGR102G0184

MapMan bin: Protein biosynthesis > ribosome biogenesis > small ribosomal subunit (SSU) > SSU proteome > component RPS6
Identifier: 17.1.3.1.7
Parent bin: Protein biosynthesis > ribosome biogenesis > small ribosomal subunit (SSU) > SSU proteome
